Fatty acid biosynthesis in Wenyingzhuangia fucanilytica

Class: Lipid metabolism. Proteins placed by automatic annotation (unreviewed entries).

Member: beta-ketoacyl-[acyl-carrier-protein] synthase III (EC 2.3.1.180). Genes: fabH (AXE80_11645, A0A1B1Y806)
  malonyl-[ACP] + acetyl-CoA + H(+) = 3-oxobutanoyl-[ACP] + CO2 + CoA [RHEA:12080]
Member: 3-oxoacyl-[acyl-carrier-protein] reductase (EC 1.1.1.100). Genes: AXE80_04390 (A0A1B1Y487)
  a (3R)-hydroxyacyl-[ACP] + NADP(+) = a 3-oxoacyl-[ACP] + NADPH + H(+) [RHEA:17397]
Member: beta-ketoacyl-[acyl-carrier-protein] synthase I (EC 2.3.1.41); beta-ketoacyl-[acyl-carrier-protein] synthase II (EC 2.3.1.179). Genes: AXE80_13170 (A0A1B1Y8Y5)
  a fatty acyl-[ACP] + malonyl-[ACP] + H(+) = a 3-oxoacyl-[ACP] + holo-[ACP] + CO2 [RHEA:22836]
  (9Z)-hexadecenoyl-[ACP] + malonyl-[ACP] + H(+) = 3-oxo-(11Z)-octadecenoyl-[ACP] + holo-[ACP] + CO2 [RHEA:55040]
Other members. Genes: AXE80_11640 (A0A1B1Y802), acpP (AXE80_13175, A0A1B1Y8R9)
